Organism: Ancylobacter tetraedralis. Proteins placed by automatic annotation (unreviewed entries).

Sub-pathway: L-isoleucine from 2-oxobutanoate
Step 1 of 4: acetolactate synthase (EC 2.2.1.6). Genes: FHS55_003896 (A0A839ZEM0), FHS55_003897 (A0A839ZES4)
  2 pyruvate + H(+) = (2S)-2-acetolactate + CO2 [RHEA:25249]
Step 2 of 4: ketol-acid reductoisomerase (NADP(+)) (EC 1.1.1.86); ketol-acid reductoisomerase [NAD(P)(+)] (EC 1.1.1.383). Genes: ilvC (FHS55_003900, A0A839ZF43)
  (2R)-2,3-dihydroxy-3-methylbutanoate + NADP(+) = (2S)-2-acetolactate + NADPH + H(+) [RHEA:22068]
  (2R,3R)-2,3-dihydroxy-3-methylpentanoate + NADP(+) = (S)-2-ethyl-2-hydroxy-3-oxobutanoate + NADPH + H(+) [RHEA:13493]
Step 3 of 4: dihydroxy-acid dehydratase (EC 4.2.1.9). Genes: ilvD (FHS55_002555, A0A839ZB56)
  (2R)-2,3-dihydroxy-3-methylbutanoate = 3-methyl-2-oxobutanoate + H2O [RHEA:24809]
  (2R,3R)-2,3-dihydroxy-3-methylpentanoate = (S)-3-methyl-2-oxopentanoate + H2O [RHEA:27694]
Step 3 of 4: dihydroxy-acid dehydratase (EC 4.2.1.9). Genes: ilvD (FHS55_000987, A0A839Z601)
  (2R,3R)-2,3-dihydroxy-3-methylpentanoate = (S)-3-methyl-2-oxopentanoate + H2O [RHEA:27694]
  (2R)-2,3-dihydroxy-3-methylbutanoate = 3-methyl-2-oxobutanoate + H2O [RHEA:24809]
Step 4 of 4: branched-chain-amino-acid transaminase (EC 2.6.1.42). Genes: ilvE (FHS55_002489, A0A839ZAT5)
  L-isoleucine + 2-oxoglutarate = (S)-3-methyl-2-oxopentanoate + L-glutamate [RHEA:24801]
  L-valine + 2-oxoglutarate = 3-methyl-2-oxobutanoate + L-glutamate [RHEA:24813]
  L-leucine + 2-oxoglutarate = 4-methyl-2-oxopentanoate + L-glutamate [RHEA:18321]

Pathway: L-isoleucine biosynthesis (amino-acid biosynthesis) in Ancylobacter tetraedralis.
